# Formosa sp. Hel3_A1_48

Carbohydrate-active enzymes of this genome, by CAZy family (locus or protein name [GenBank protein]).
Taxonomy ID: 1336795
Lineage: cellular organisms; Bacteria; Pseudomonadati; FCB group; Bacteroidota/Chlorobiota group; Bacteroidota; Flavobacteriia; Flavobacteriales; Flavobacteriaceae; Formosa; unclassified Formosa
Glycoside Hydrolases (GH) in 30 proteins; GlycosylTransferases (GT) in 31 proteins; Polysaccharide Lyases (PL) in 1 proteins; Carbohydrate Esterases (CE) in 4 proteins; Carbohydrate-Binding Modules (CBM) in 9 proteins

GH2 (2): FORMA_02560 [AOR25451.1]; FORMA_02380 [AOR25433.1]
GH3 (3): FORMA_07150 [AOR25888.1]; FORMA_16350 [AOR26785.1]; FORMA_09630 [AOR26132.1]
GH5 (1): FORMA_02100 [AOR25405.1]
GH5+CBM6+CBM6 (1): FORMA_08490 [AOR26020.1]
GH10 (2): FORMA_02150 [AOR25410.1]; FORMA_02010 [AOR25396.1]
GH16 (3): FORMA_09620 [AOR26131.1]; FORMA_09640 [AOR26133.1]; FORMA_08510 [AOR26022.1]
GH17 (3): FORMA_15110 [AOR26666.1]; FORMA_15120 [AOR26667.1]; FORMA_15070 [AOR26662.1]
GH23 (1): FORMA_17150 [AOR26865.1]
GH23+CBM50+CBM50 (1): FORMA_12040 [AOR26366.1]
GH30 (5): FORMA_09900 [AOR26159.1]; FORMA_08520 [AOR26023.1]; FORMA_15090 [AOR26664.1]; FORMA_02060 [AOR25401.1]; FORMA_09910 [AOR26160.1]
GH43 (1): FORMA_01990 [AOR25394.1]
GH50 (1): FORMA_02500 (fragment) [AOR25445.1]
GH73+CBM50 (1): FORMA_03950 [AOR25581.1]
GH128 (1): FORMA_07160 [AOR25889.1]
GH136 (2): FORMA_02520 [AOR25447.1]; FORMA_02550 [AOR25450.1]
GH149 (1): FORMA_15060 [AOR26661.1]
GH171 (1): FORMA_03560 [AOR25542.1]
GT2 (14): FORMA_08690 [AOR26040.1]; FORMA_01680 [AOR25364.1]; FORMA_05700 [AOR25750.1]; FORMA_03630 [AOR25549.1]; FORMA_08700 [AOR26041.1]; FORMA_00910 [AOR25287.1]; FORMA_03640 [AOR25550.1]; FORMA_16770 [AOR26827.1]; FORMA_02950 [AOR25486.1]; FORMA_15450 (fragment) [AOR26695.1]; FORMA_05020 [AOR25686.1]; FORMA_08670 [AOR26038.1]; FORMA_17080 [AOR26858.1]; FORMA_08170 [AOR25989.1]
GT4 (5): FORMA_16360 [AOR26786.1]; FORMA_16090 [AOR26759.1]; FORMA_12290 [AOR26391.1]; FORMA_03650 [AOR25551.1]; FORMA_16080 [AOR26758.1]
GT5 (1): FORMA_12890 (fragment) [AOR26450.1]
GT9 (1): FORMA_12360 (fragment) [AOR26398.1]
GT19 (1): FORMA_04040 [AOR25590.1]
GT28 (1): FORMA_07380 [AOR25910.1]
GT30 (1): FORMA_09610 [AOR26130.1]
GT51 (1): FORMA_12680 [AOR26429.1]
GT119 (2): FORMA_14640 [AOR26620.1]; FORMA_07390 [AOR25911.1]
GTnc (4): FORMA_17320 [AOR26882.1]; FORMA_06540 [AOR25827.1]; FORMA_16630 [AOR26813.1]; FORMA_12190 [AOR26381.1]
PLnc+CBM22 (1): FORMA_02020 [AOR25397.1]
CE3 (1): FORMA_00280 [AOR25226.1]
CE11 (1): FORMA_00070 [AOR25205.1]
CE14 (1): FORMA_00690 [AOR25265.1]
CE20 (1): FORMA_02610 [AOR25456.1]
CBM50 (1): FORMA_00450 [AOR25243.1]
CBM50+CBM50+CBM50 (1): FORMA_15590 [AOR26709.1]
CBM102+CBM102 (2): FORMA_08560 [AOR26027.1]; FORMA_09660 [AOR26135.1]
CBM103 (1): FORMA_09650 [AOR26134.1]